Lipoprotein biosynthesis (N-acyl transfer) in Corynebacterium maris DSM 45190

Class: Protein modification. Proteins placed by automatic annotation (unreviewed entries).

Member: apolipoprotein N-acyltransferase (EC 2.3.1.269). Genes: lnt (B841_06730, S5SUF1)
  N-terminal S-1,2-diacyl-sn-glyceryl-L-cysteinyl-[lipoprotein] + a glycerophospholipid = N-acyl-S-1,2-diacyl-sn-glyceryl-L-cysteinyl-[lipoprotein] + a 2-acyl-sn-glycero-3-phospholipid + H(+) [RHEA:48228]
